# Cell wall organisation > hemicellulose > xylan > biosynthesis > xylosyltransferase activities > xylosyltransferase (IRX9)

Organism: Cardamine hirsuta
Source: MapMan bin assignment (PLAZA 5.0)

Genes assigned to this bin (2):
- CARHR131600
- CARHR134200

Identifier: 21.2.2.1.3.1
Parent bin: Cell wall organisation > hemicellulose > xylan > biosynthesis > xylosyltransferase activities
